Organism: Desulfotomaculum copahuensis. Proteins placed by automatic annotation (unreviewed entries).

Other members. Genes: A6M21_04945 (A0A1B7LHR9)

Pathway: glycosylphosphatidylinositol-anchor biosynthesis (glycolipid biosynthesis) in Desulfotomaculum copahuensis.
